Propanoate metabolism - Gordonia iterans
KEGG pathway git00640
Organism: Gordonia iterans (Prokaryotes > Bacteria > Actinomycetota > Gordonia)
The steps and any description are KEGG's general ones. This genome's genes are matched to them by orthology.
Class: Metabolism > Carbohydrate metabolism

Propanoyl-CoA metabolism, propanoyl-CoA => succinyl-CoA (module M00741, complete in this genome)
(1) Propanoyl-CoA => (S)-Methylmalonyl-CoA. ATP + Propanoyl-CoA + HCO3- <=> ADP + Orthophosphate + (S)-Methylmalonyl-CoA (R01859, EC 6.4.1.3). Catalysed by propionyl-CoA carboxylase beta subunit: C6V83_14925; acetyl-CoA/propionyl-CoA/long-chain acyl-CoA carboxylase, biotin carboxylase, biotin carboxyl carrier protein: C6V83_07135; propionyl-CoA/long-chain acyl-CoA carboxylase carboxyl transferase subunit: C6V83_07170; acyl-CoA carboxylase epsilon subunit: C6V83_07165.
(2) (S)-Methylmalonyl-CoA <=> (R)-Methylmalonyl-CoA. (R)-Methylmalonyl-CoA <=> (S)-Methylmalonyl-CoA (R02765, EC 5.1.99.1). Catalysed by methylmalonyl-CoA/ethylmalonyl-CoA epimerase: mce (C6V83_07865).
(3) (R)-Methylmalonyl-CoA <=> Succinyl-CoA (R00833, EC 5.4.99.2). Catalysed by methylmalonyl-CoA mutase: C6V83_10755, C6V83_10760.

Further reactions
  Propanoyl-CoA <=> Propenoyl-CoA. Propanoyl-CoA + Oxygen <=> Propenoyl-CoA + Hydrogen peroxide (R12356, EC 1.3.3.6). Catalysed by acyl-CoA oxidase: C6V83_10125.
  Propenoyl-CoA <=> 3-Hydroxypropionyl-CoA. 3-Hydroxypropionyl-CoA <=> Propenoyl-CoA + H2O (R03045, EC 4.2.1.17). Catalysed by enoyl-CoA hydratase: C6V83_07265, C6V83_14485; 3-hydroxyacyl-CoA dehydrogenase / enoyl-CoA hydratase / 3-hydroxybutyryl-CoA epimerase: C6V83_00735.
  3-Oxopropanoate => Acetyl-CoA. 3-Oxopropanoate + CoA + NAD+ <=> Acetyl-CoA + CO2 + NADH + H+ (R00705, EC 1.2.1.18, 1.2.1.27). Catalysed by malonate-semialdehyde dehydrogenase (acetylating) / methylmalonate-semialdehyde dehydrogenase: mmsA (C6V83_00600), mmsA (C6V83_07270).
  3-Oxopropanoate => Acetyl-CoA. 3-Oxopropanoate + CoA + NADP+ <=> Acetyl-CoA + CO2 + NADPH + H+ (R00706, EC 1.2.1.18). Catalysed by malonate-semialdehyde dehydrogenase (acetylating) / methylmalonate-semialdehyde dehydrogenase: mmsA.
  Oxaloacetate + Propanoyl-CoA <=> 2-Methylcitrate. 2-Methylcitrate + CoA <=> Propanoyl-CoA + Oxaloacetate + H2O (R00931, EC 2.3.3.5). Catalysed by 2-methylcitrate synthase: C6V83_07100.
  2-Methylcitrate => (Z)-But-2-ene-1,2,3-tricarboxylate. 2-Methylcitrate <=> (Z)-But-2-ene-1,2,3-tricarboxylate + H2O (R04424, EC 4.2.1.79). Catalysed by 2-methylcitrate dehydratase: C6V83_07090.
  (Z)-But-2-ene-1,2,3-tricarboxylate <=> (2S,3R)-3-Hydroxybutane-1,2,3-tricarboxylate. (2S,3R)-3-Hydroxybutane-1,2,3-tricarboxylate <=> (Z)-But-2-ene-1,2,3-tricarboxylate + H2O (R04425, EC 4.2.1.99). Catalysed by aconitate hydratase A / 2-methylisocitrate dehydratase: acnA (C6V83_10685).
  (2S,3R)-3-Hydroxybutane-1,2,3-tricarboxylate <=> Succinate. (2S,3R)-3-Hydroxybutane-1,2,3-tricarboxylate <=> Pyruvate + Succinate (R00409, EC 4.1.3.30). Catalysed by isocitrate/methylisocitrate lyase: C6V83_17495; methylisocitrate lyase: prpB (C6V83_07095).
  Propanoyl-CoA <=> Propionyladenylate. Propionyladenylate + CoA <=> AMP + Propanoyl-CoA (R00926, EC 6.2.1.1, 6.2.1.17). Catalysed by acetyl-CoA synthetase: acs (C6V83_02920), C6V83_07290; propionyl-CoA synthetase: prpE (C6V83_15270).
  Propionyladenylate <=> Propanoate. ATP + Propanoate <=> Diphosphate + Propionyladenylate (R01354, EC 6.2.1.1, 6.2.1.17). Catalysed by acetyl-CoA synthetase: acs, C6V83_07290; propionyl-CoA synthetase: prpE.
  Propanoyl phosphate <=> Propanoyl-CoA. Propanoyl-CoA + Orthophosphate <=> Propanoyl phosphate + CoA (R00921, EC 2.3.1.8). Catalysed by phosphate acetyltransferase: C6V83_00305.
  Enzyme N6-(dihydrolipoyl)lysine => Enzyme N6-(lipoyl)lysine. Enzyme N6-(dihydrolipoyl)lysine + NAD+ <=> Enzyme N6-(lipoyl)lysine + NADH + H+ (R07618, EC 1.8.1.4). Catalysed by dihydrolipoyl dehydrogenase: lpdA (C6V83_17570).
  Propanoate <=> Propanoyl phosphate. ATP + Propanoate <=> ADP + Propanoyl phosphate (R01353, EC 2.7.2.1). Catalysed by acetate kinase: C6V83_00300.
  Propenoyl-CoA => Propanoyl-CoA. Propanoyl-CoA + NADP+ <=> Propenoyl-CoA + NADPH + H+ (R00919, EC 1.3.1.-). Catalysed by acrylyl-CoA reductase (NADPH): C6V83_00955.
  Acetyl-CoA => Malonyl-CoA. ATP + Acetyl-CoA + HCO3- <=> ADP + Orthophosphate + Malonyl-CoA (R00742, EC 6.4.1.2). Catalysed by acetyl-CoA/propionyl-CoA/long-chain acyl-CoA carboxylase, biotin carboxylase, biotin carboxyl carrier protein: C6V83_07135.
  (S)-Methylmalonate semialdehyde => Propanoyl-CoA. (S)-Methylmalonate semialdehyde + CoA + NAD+ <=> Propanoyl-CoA + CO2 + NADH + H+ (R00935, EC 1.2.1.27). Catalysed by malonate-semialdehyde dehydrogenase (acetylating) / methylmalonate-semialdehyde dehydrogenase: mmsA.
  Succinate <=> Succinyl-CoA. ATP + Succinate + CoA <=> ADP + Orthophosphate + Succinyl-CoA (R00405, EC 6.2.1.5). Catalysed by succinyl-CoA synthetase alpha subunit: C6V83_04995; succinyl-CoA synthetase beta subunit: C6V83_04990.
  2-Hydroxybutanoic acid <=> 2-Oxobutanoate. 2-Hydroxybutanoic acid + NAD+ <=> 2-Oxobutanoate + NADH + H+ (R01000, EC 1.1.1.27). Catalysed by L-lactate dehydrogenase: C6V83_16685.

Modules complete in this genome
  Propanoyl-CoA metabolism, propanoyl-CoA => succinyl-CoA (M00741)
  Methylcitrate cycle (M00982)
